# Vesicle trafficking > exocytic trafficking > Exocyst complex > component SEC3

Organism: Acer truncatum
Source: MapMan bin assignment (PLAZA 5.0)

Genes assigned to this bin (1):
- Atru.chr13.574

Identifier: 22.5.1.2
Parent bin: Vesicle trafficking > exocytic trafficking > Exocyst complex
